# Cell cycle organisation > mitosis and meiosis > meiotic recombination > meiotic double strand break initiation > meiotic topoisomerase-VI complex

Organism: Saccharum spontaneum
Source: MapMan bin assignment (PLAZA 5.0)

Cell cycle organisation > mitosis and meiosis > meiotic recombination > meiotic double strand break initiation > meiotic topoisomerase-VI complex > component a/SPO11 (2):
Sspon.06G0011020-1A, Sspon.06G0011020-2B

Cell cycle organisation > mitosis and meiosis > meiotic recombination > meiotic double strand break initiation > meiotic topoisomerase-VI complex > component b/MTOP6b (5):
- Sspon.08G0001840-1A
- Sspon.08G0001840-3C
- Sspon.08G0001840-4D
- Sspon.08G0001840-2B
- Sspon.08G0027850-1D

Cell cycle organisation > mitosis and meiosis > meiotic recombination > meiotic double strand break initiation > meiotic topoisomerase-VI complex > accessory component MIDGET (5):
- Sspon.04G0029040-2C
- Sspon.04G0029020-2C
- Sspon.04G0029020-1B
- Sspon.04G0029040-1B
- Sspon.04G0029020-3D

Cell cycle organisation > mitosis and meiosis > meiotic recombination > meiotic double strand break initiation > meiotic topoisomerase-VI complex > accessory component RHL1 (3):
- Sspon.08G0000340-1A
- Sspon.08G0000340-2P
- Sspon.08G0000340-1P

Identifier: 13.3.5.2.1
Parent bin: Cell cycle organisation > mitosis and meiosis > meiotic recombination > meiotic double strand break initiation
Child terms with annotated genes: Cell cycle organisation > mitosis and meiosis > meiotic recombination > meiotic double strand break initiation > meiotic topoisomerase-VI complex > component a/SPO11 (2); Cell cycle organisation > mitosis and meiosis > meiotic recombination > meiotic double strand break initiation > meiotic topoisomerase-VI complex > component b/MTOP6b (5); Cell cycle organisation > mitosis and meiosis > meiotic recombination > meiotic double strand break initiation > meiotic topoisomerase-VI complex > accessory component MIDGET (5); Cell cycle organisation > mitosis and meiosis > meiotic recombination > meiotic double strand break initiation > meiotic topoisomerase-VI complex > accessory component RHL1 (3)
